Organism: Utricularia gibba
Source: MapMan bin assignment (PLAZA 5.0)

Genes assigned to this bin (1):
- unitig_744.g24086

MapMan bin: Protein biosynthesis > ribosome biogenesis > small ribosomal subunit (SSU) > SSU processome > pre-40S ribosomal subunit nuclear assembly > assembly factor (RRP5)
Identifier: 17.1.3.2.1.9
Parent bin: Protein biosynthesis > ribosome biogenesis > small ribosomal subunit (SSU) > SSU processome > pre-40S ribosomal subunit nuclear assembly
